Clusters of the STRING functional association network
Organism: Vibrio harveyi

Mixed, incl. Negative regulation of secretion, and Tir chaperone protein (CesT) family: AMF98976.1, tyeA, sycN, AMF98979.1, lcrR
Chaperone binding, and Extracellular space: lcrG, AMF98984.1, AMF98985.1, yopB, AMF98987.1
Mixed, incl. Protein secretion by the type III secretion system, and SMAD/FHA domain superfamily: AMF98951.1, AMF98952.1, AMF98953.1, AMF98954.1, AMF98955.1, eprI, AMF98957.1, AMF98958.1, AMF98959.1, AMF98960.1, AMF99440.1, yscL
Mixed, incl. SMAD/FHA domain superfamily, and NolW-like: AMF98953.1, AMF98954.1, AMF98960.1, AMF99440.1, yscL
Mostly uncharacterized, incl. Bacterial export proteins, family 3: AMF96299.1, AMF96300.1, AMF96303.1, AMF96304.1, AMF96305.1, AMF96306.1
Mixed, incl. SNARE associated Golgi protein, and ATP-binding cassette (ABC) transporter complex, substrate-binding subunit-containing: AMF96319.1, AMF96320.1, AMF96321.1, AMF98240.1, AMF98339.1, AMF98893.1, AMF98894.1, AMF98895.1, ynjF, AMF99131.1, AMF99132.1, ynjB, AMF99134.1, AMF99135.1, AMF99136.1, AMF99138.1, AMF99139.1, AMF99140.1, AMG00920.1, AMG01446.1
Mixed, incl. SNARE associated Golgi protein, and ATP-binding cassette (ABC) transporter complex, substrate-binding subunit-containing: AMF98240.1, AMF98339.1, AMF98893.1, AMF98894.1, AMF98895.1, ynjF, AMF99131.1, AMF99132.1, ynjB, AMF99134.1, AMF99135.1, AMF99136.1, AMF99138.1, AMF99139.1, AMF99140.1
Mixed, incl. ATP-binding cassette (ABC) transporter complex, substrate-binding subunit-containing, and CDP-alcohol phosphatidyltransferase: ynjF, AMF99131.1, AMF99132.1, ynjB, AMF99134.1, AMF99135.1, AMF99136.1
Mixed, incl. DNA transport, and SNARE associated Golgi protein: AMF98240.1, AMF98339.1, AMF98893.1, AMF98894.1, AMF98895.1
Mixed, incl. Fatty acid hydroxylase, and DTW domain-containing protein DTWD2/TAPT: AMF96319.1, AMF96320.1, AMF96321.1, AMG00920.1, AMG01446.1
Mixed, incl. Negative regulation by symbiont of host apoptotic process, and Type II secretion system (T2SS), protein F: AMF96418.1, AMF96419.1, AMF96420.1, AMF96421.1, AMF96422.1, tadD, AMF96424.1, AMF96425.1, AMF96426.1, AMF96427.1, AMF96428.1, AMF96429.1, AMF96430.1, AMF96431.1, AMF96432.1, AMF97323.1, AMF97324.1, AMF97325.1, AMF97326.1, AMF97327.1, AMF97328.1, AMF97329.1, AMF97330.1, AMF97331.1, AMF97332.1, CpaB, AMF97334.1, AMF97335.1, AMF97336.1, AMG01098.1, AMG01099.1, AMG01100.1, AMG01101.1, AMG01102.1, AMG01103.1, AMG01104.1, AMG01105.1, AMG01106.1, tadF, AMG01108.1, AMG01109.1, AMG01110.1, AMG01111.1, AMG01112.1, AMG01113.1, AMG01114.1, AMG01115.1, CpaB-2, AMG01117.1, AMG01118.1
Mixed, incl. Negative regulation by symbiont of host apoptotic process, and Type II secretion system (T2SS), protein F: AMF96418.1, AMF96419.1, AMF96420.1, AMF96421.1, AMF96422.1, tadD, AMF96424.1, AMF96425.1, AMF96426.1, AMF96427.1, AMF96428.1, AMF96429.1, AMF96430.1, AMF96431.1, AMF96432.1, AMF97323.1, AMF97324.1, AMF97325.1, AMF97326.1, AMF97327.1, AMF97328.1, AMF97329.1, AMF97330.1, AMF97331.1, AMF97332.1, CpaB, AMF97334.1, AMF97335.1, AMF97336.1
Mixed, incl. Negative regulation by symbiont of host apoptotic process, and Type II secretion system (T2SS), protein F: AMF96418.1, AMF96419.1, AMF96420.1, AMF96421.1, AMF96422.1, tadD, AMF96424.1, AMF96425.1, AMF96426.1, AMF96427.1, AMF96428.1, AMF96429.1, AMF96430.1, AMF96431.1, AMF96432.1
Mixed, incl. Negative regulation by symbiont of host apoptotic process, and Type II secretion system (T2SS), protein F: AMF96419.1, AMF96420.1, AMF96421.1, AMF96422.1, tadD, AMF96424.1, AMF96425.1, AMF96426.1, AMF96427.1, AMF96429.1
Type II secretion system (T2SS), protein F, and Pilus formation protein N terminal region: AMF96424.1, AMF96425.1, AMF96426.1, AMF96427.1, AMF96429.1
Mixed, incl. Type II secretion system (T2SS), protein F, and BON domain: AMF97326.1, AMF97327.1, AMF97328.1, AMF97329.1, AMF97330.1, AMF97331.1, AMF97332.1, CpaB, AMF97334.1, AMF97335.1, AMF97336.1
Mixed, incl. Type II secretion system (T2SS), protein F, and BON domain: AMF97327.1, AMF97328.1, AMF97329.1, AMF97330.1, AMF97332.1, CpaB
Peptidase S1C, and Peptidase M16, zinc-binding site: AMF97124.1, degS, AMF98295.1, AMF98296.1, AMG01022.1
Mostly uncharacterized, incl. Type II secretion system protein GspF domain, and Negative regulation by symbiont of host apoptotic process: AMG01098.1, AMG01099.1, AMG01100.1, AMG01101.1, AMG01102.1, AMG01103.1, AMG01104.1, AMG01105.1, AMG01106.1, tadF, AMG01108.1, AMG01109.1, AMG01110.1, AMG01111.1, AMG01112.1, AMG01113.1, AMG01114.1, AMG01115.1, CpaB-2, AMG01117.1, AMG01118.1
Mixed, incl. Type II secretion system protein GspF domain, and Negative regulation by symbiont of host apoptotic process: AMG01104.1, AMG01105.1, AMG01106.1, tadF, AMG01108.1, AMG01109.1, AMG01110.1, AMG01111.1, AMG01112.1, AMG01113.1, AMG01114.1, AMG01115.1, CpaB-2, AMG01117.1, AMG01118.1
Mixed, incl. Type II secretion system protein GspF domain, and Negative regulation by symbiont of host apoptotic process: AMG01106.1, tadF, AMG01108.1, AMG01109.1, AMG01110.1, AMG01111.1, AMG01112.1, AMG01113.1, AMG01115.1, CpaB-2
Type II secretion system protein GspF domain, and BON domain: AMG01110.1, AMG01111.1, AMG01112.1, AMG01115.1, CpaB-2
Mixed, incl. Acetyltransferase (GNAT) domain, and YHS domain: AMG01098.1, AMG01099.1, AMG01100.1, AMG01101.1, AMG01102.1, AMG01103.1
Mostly uncharacterized, incl. Imelysin, and Stress response: AMF96796.1, AMF96797.1, AMF96798.1, AMF96799.1, AMF96800.1, AMF96801.1, bfr, AMF97650.1, AMF98911.1, AMF99142.1, qnrB1, AMF99751.1, AMF99752.1, AMG01388.1, yhaI, AMF99766.1, AMF99767.1, AMF99768.1, AMG00148.1, AMG00149.1, AMG00150.1, AMG00259.1, AMG00831.1
Mixed, incl. Imelysin, and Iron storage: AMF96796.1, AMF96797.1, AMF96798.1, AMF96799.1, AMF96800.1, AMF96801.1, bfr, AMF97650.1, yhaI, AMF99766.1, AMF99767.1, AMF99768.1
Mixed, incl. Imelysin, and PGBD superfamily: AMF96796.1, AMF96797.1, AMF96798.1, AMF96799.1, AMF96800.1, AMF96801.1
Mixed, incl. PepSY-associated TM region, and Protein of unknown function DUF6559: AMF98911.1, AMF99142.1, AMG00148.1, AMG00149.1, AMG00150.1, AMG00259.1, AMG00831.1
NUDIX hydrolase domain, and 5-phosphoribose 1-diphosphate metabolic process: AMF96769.1, nudE, nudF, rppH, prs, AMF99492.1, AMG00147.1, AMG00751.1, AMG00876.1, nnrE
ADP-sugar diphosphatase activity, and 5-phosphoribose 1-diphosphate metabolic process: nudE, nudF, prs, AMG00147.1, AMG00876.1
Mostly uncharacterized, incl. Protein of unknown function DUF3404, and Protein of unknown function (DUF2861): AMF99344.1, AMF97637.1, AMG00482.1, AMG00483.1, AMG00484.1, AMG01440.1, AMG00799.1, AMG00800.1, AMG00801.1, AMG00996.1, AMG00997.1, AMG00998.1, AMG01449.1
Mostly uncharacterized, incl. Poly-hydroxybutyrate metabolic process: AMG00482.1, AMG00483.1, AMG00484.1, AMG01440.1, AMG00799.1, AMG00800.1, AMG00801.1
Mixed, incl. Protein of unknown function DUF3404, and Protein of unknown function (DUF2861): AMF99344.1, AMF97637.1, AMG00996.1, AMG00997.1, AMG00998.1, AMG01449.1
Mixed, incl. Nickel cation binding, and Regulation of nitrogen utilization: glnB, glnD, AMF97403.1, AMF97404.1, glnG, glnL, glnE, UreG, AMF99845.1, UreG-2, AMG01392.1, AMF99847.1, ureC, ureB, ureA, AMF99851.1, AMG00364.1, AMG00933.1
Regulation of nitrogen utilization, and Nitrogen fixation: glnB, glnD, AMF97403.1, AMF97404.1, glnG, glnL, glnE
Urea metabolic process, and Nickel cation binding: UreG-2, AMG01392.1, AMF99847.1, ureC, ureB, ureA
Mostly uncharacterized, incl. Cryptochrome/DNA photolyase, FAD-binding domain-like superfamily, and Peptidase M48: AMF96399.1, AMF97257.1, AMF97280.1, AMF99389.1, AMF97281.1, AMF97282.1, AMF97298.1, cpxP, htpX, AMF99061.1, AMF99062.1, AMF99063.1, AMF99064.1, AMF99065.1, AMF99066.1, AMF99067.1, AMF99068.1, AMG01380.1, phrA, AMF99495.1, AMF99496.1, AMF99498.1, AMF99499.1, AMF99500.1, AMF99656.1, cry2, AMF99658.1, AMF99739.1, SigZ, AMG00023.1, AMG00024.1, AMG01399.1, cfa, asrC, asrB, asrA, cry, AMG01404.1, csgA, AMG01415.1, AMG01414.1, AMG00532.1, AMG00534.1, AMG00596.1, AMG00597.1, AMG00881.1, AMG00882.1, AMG00883.1, AMG00884.1, AMG00885.1
Mostly uncharacterized, incl. Cryptochrome/DNA photolyase, FAD-binding domain-like superfamily, and Peptidase M48: AMF96399.1, AMF97257.1, AMF97280.1, AMF99389.1, AMF97281.1, AMF97282.1, cpxP, htpX, AMF99061.1, AMF99062.1, AMF99063.1, AMF99064.1, AMF99065.1, AMF99066.1, AMF99067.1, AMF99068.1, AMG01380.1, phrA, AMF99495.1, AMF99496.1, AMF99498.1, AMF99499.1, AMF99500.1, AMF99656.1, cry2, AMF99658.1, AMF99739.1, SigZ, cry, AMG01404.1, csgA, AMG00532.1, AMG00534.1, AMG00596.1, AMG00597.1, AMG00881.1, AMG00882.1, AMG00883.1, AMG00884.1, AMG00885.1
Mostly uncharacterized, incl. Cryptochrome/DNA photolyase, FAD-binding domain-like superfamily, and Peptidase M48: AMF96399.1, AMF97257.1, AMF97280.1, AMF99389.1, AMF97281.1, AMF97282.1, cpxP, htpX, AMF99061.1, AMF99062.1, AMF99063.1, AMF99064.1, AMF99065.1, AMF99066.1, AMF99067.1, AMF99068.1, AMG01380.1, phrA, AMF99495.1, AMF99496.1, AMF99498.1, AMF99499.1, AMF99500.1, AMF99656.1, cry2, AMF99658.1, AMF99739.1, SigZ, cry, AMG01404.1, csgA, AMG00532.1, AMG00534.1, AMG00596.1, AMG00597.1
Mixed, incl. Cryptochrome/DNA photolyase, FAD-binding domain-like superfamily, and Sigma-70, region 4: AMF97280.1, AMF99389.1, AMF97281.1, AMF97282.1, AMF99061.1, AMF99062.1, AMF99063.1, AMF99064.1, AMF99065.1, AMF99066.1, AMF99067.1, AMF99068.1, AMG01380.1, phrA, AMF99495.1, AMF99496.1, AMF99498.1, AMF99499.1, AMF99500.1, AMF99656.1, cry2, AMF99658.1, AMF99739.1, SigZ, cry, AMG01404.1, csgA
Mixed, incl. Cryptochrome/DNA photolyase, FAD-binding domain-like superfamily, and Sigma-70, region 4: AMF97280.1, AMF99389.1, AMF97281.1, AMF97282.1, AMF99061.1, AMF99062.1, AMF99063.1, AMF99064.1, AMF99065.1, AMF99066.1, AMF99067.1, AMF99068.1, AMF99656.1, cry2, AMF99658.1, AMF99739.1, SigZ, cry, AMG01404.1, csgA
